# Pentose phosphate pathway - Candidatus Electrothrix sp. GW3-4
KEGG pathway elgw00030
Organism: Candidatus Electrothrix sp. GW3-4 (Prokaryotes > Bacteria > Thermodesulfobacteriota > Electrothrix)
Projected from a reference pathway through KEGG orthologs, so not all of it need apply to this organism.
Only part of this genome's gene assignments is listed here.
Class: Metabolism > Carbohydrate metabolism

[Pentose phosphate pathway, non-oxidative phase, fructose-6P => ribose-5P (module M00007, complete in this genome)]
(1) D-Fructose 6-phosphate + D-Glyceraldehyde 3-phosphate <=> D-Erythrose 4-phosphate + D-Xylulose 5-phosphate (R01067, EC 2.2.1.1). Catalysed by transketolase: WGN25_11170.
(2) D-Erythrose 4-phosphate + D-Fructose 6-phosphate <=> Sedoheptulose 7-phosphate + D-Glyceraldehyde 3-phosphate. Sedoheptulose 7-phosphate + D-Glyceraldehyde 3-phosphate <=> D-Erythrose 4-phosphate + D-Fructose 6-phosphate (R08575, EC 2.2.1.2). Catalysed by transaldolase: fsa (WGN25_18835).
(3) Sedoheptulose 7-phosphate + D-Glyceraldehyde 3-phosphate <=> D-Ribose 5-phosphate + D-Xylulose 5-phosphate (R01641, EC 2.2.1.1). Catalysed by transketolase: WGN25_11170.
(4) D-Xylulose 5-phosphate <=> D-Ribulose 5-phosphate. Reaction R01529.
(5) D-Ribulose 5-phosphate <=> D-Ribose 5-phosphate. D-Ribose 5-phosphate <=> D-Ribulose 5-phosphate (R01056, EC 5.3.1.6). Catalysed by ribose 5-phosphate isomerase B: rpiB (WGN25_17720).

[Entner-Doudoroff pathway, glucose-6P => glyceraldehyde-3P + pyruvate (module M00008, complete in this genome)]
(1) beta-D-Glucose 6-phosphate => D-Glucono-1,5-lactone 6-phosphate. beta-D-Glucose 6-phosphate + NADP+ <=> D-Glucono-1,5-lactone 6-phosphate + NADPH + H+ (R02736, EC 1.1.1.363, 1.1.1.49). Catalysed by glucose-6-phosphate 1-dehydrogenase: zwf (WGN25_19730).
(2) D-Glucono-1,5-lactone 6-phosphate => 6-Phospho-D-gluconate. D-Glucono-1,5-lactone 6-phosphate + H2O <=> 6-Phospho-D-gluconate (R02035, EC 3.1.1.31). Catalysed by 6-phosphogluconolactonase: pgl (WGN25_20180).
(3) 6-Phospho-D-gluconate => 2-Dehydro-3-deoxy-6-phospho-D-gluconate. 6-Phospho-D-gluconate <=> 2-Dehydro-3-deoxy-6-phospho-D-gluconate + H2O (R02036, EC 4.2.1.12). Catalysed by phosphogluconate dehydratase: edd (WGN25_20175).
(4) 2-Dehydro-3-deoxy-6-phospho-D-gluconate <=> D-Glyceraldehyde 3-phosphate + Pyruvate. Reaction R05605.

[Further reactions]
* beta-D-Glucose 6-phosphate => D-Glucono-1,5-lactone 6-phosphate. beta-D-Glucose 6-phosphate + NAD+ <=> D-Glucono-1,5-lactone 6-phosphate + NADH + H+ (R10907, EC 1.1.1.363). Catalysed by glucose-6-phosphate 1-dehydrogenase: zwf.
* D-Fructose 1,6-bisphosphate => D-Fructose 6-phosphate. D-Fructose 1,6-bisphosphate + H2O <=> D-Fructose 6-phosphate + Orthophosphate (R00762, EC 3.1.3.11). Catalysed by fructose-1,6-bisphosphatase I: fbp (WGN25_03825).
* alpha-D-Ribose 1-phosphate <=> D-Ribose 5-phosphate (R01057, EC 5.4.2.2). Catalysed by phosphoglucomutase: pgm (WGN25_16595).

[Modules complete in this genome]
* Pentose phosphate pathway, non-oxidative phase, fructose-6P => ribose-5P (M00007)
* Entner-Doudoroff pathway, glucose-6P => glyceraldehyde-3P + pyruvate (M00008)
